One subsystem of 701042.4 (emmamglass/ProbioticsAndWomensHealth), a genome-scale metabolic model of Mycobacterium marseillense: 4 reactions and 5 genes.
The model file names no subsystems; reactions are grouped by the subsystem or pathway that their identifiers have in BiGG, VMH, KEGG or MetaCyc, so a group may be only a fragment of its pathway.
The model names genes by KEGG entries, such as bpm:BURPS1710b_A1647. These are probably homologs, not this organism's own genes.

1. S-adenosyl-L-methionine:pretetramid C-methyltransferase, EC 2.1.1.-, 2.1.1.M31
   1,3,10,11,12-pentahydroxytetracene-2-carboxamide + S-Adenosyl-L-methionine => 6-Methylpretetramide + S-Adenosyl-homocysteine + H+  (cytosol)
   Genes: bpm:BURPS1710b_A1647 or bok:DM82_3836 or msa:Mycsm_04325

2. 6-methylpretetramide,NADPH:oxygen oxidoreductase (4-hydroxylating), EC 1.14.-.-, 1.14.13.232
   NADPH + O2 + H+ + 6-Methylpretetramide => 4-Hydroxy-6-methylpretetramide + H2O + NADP  (cytosol)
   Genes: kau:B6264_18485

3. anhydrochlortetracycline,NADPH:oxygen oxidoreductase (6-hydroxylating), EC 1.14.13.38
   Anhydro-7-chlorotetracycline + NADPH + O2 + H+ => 5a,11a-Dehydro-7-chlorotetracycline + H2O + NADP  (cytosol)
   Genes: ag:AAZ78342

4. anhydrotetracycline,NADPH:oxygen oxidoreductase (6-hydroxylating), EC 1.14.13.38
   Anhydrotetracycline + NADPH + O2 + H+ => 12-Dehydrotetracycline + H2O + NADP  (cytosol)
   Genes: ag:AAZ78342

Genes: bpm:BURPS1710b_A1647, bok:DM82_3836, msa:Mycsm_04325, kau:B6264_18485, ag:AAZ78342

Subsystem: Tetracycline biosynthesis